chlorophyll a degradation I

Organism: Ostreococcus lucimarinus
Source: OlucimarinusCyc enzyme list, placed on PMN pathways by enzyme name (computationally predicted pathway/genome database)

Reaction steps:
1. chlorophyll a + H2O => H+ + chlorophyllide a + phytol (EC 3.1.1.14; RXN-7738)
   enzyme: Chlorophyllase, encoded by OST_15_005_084
2. chlorophyllide a + 2 H+ => pheophorbide a + Mg2+ (EC 4.99.1.10; RXN-7739)
   no enzyme is linked to this step in the database
3. pheophorbide a + dioxygen + 2 reduced ferredoxin [iron-sulfur] cluster + 2 H+ => epoxypheophorbide a + H2O + 2 oxidized ferredoxin [iron-sulfur] cluster (RXN-17252)
   enzyme: pheophorbide a oxygenase, encoded by EUGENE.1000010262, E_GWEUK.15.328.1, E_GWEUK.14.144.1
4. epoxypheophorbide a + H2O => red chlorophyll catabolite (RXN-17253; spontaneous)
5. red chlorophyll catabolite + 2 reduced ferredoxin [iron-sulfur] cluster + 2 H+ => primary fluorescent chlorophyll catabolite + 2 oxidized ferredoxin [iron-sulfur] cluster (EC 1.3.7.12; RXN-7741)
   no enzyme is linked to this step in the database
6. pheophorbide a + H2O + H+ => pyropheophorbide a + methanol + CO2 (EC 3.1.1.82; 3.1.1.82-RXN)
   no enzyme is linked to this step in the database
   follows step 2

Genes (4): OST_15_005_084, EUGENE.1000010262, E_GWEUK.15.328.1, E_GWEUK.14.144.1

Identifier: PWY-5098
Pathway class: Chlorophyll a Degradation
Evidence in the reference record: computational

Summary (from the reference record of this pathway):
General Information: Chlorophyll degradation, corresponding to the loss of green color, is an integral part of leaf senescence and fruit ripening [PMID 16113212, 15012204, 10767575, 12675736]. Chlorophyll degradation occurs in plastids and is divided into early steps which are common to all plants and lead to the production of a colourless, blue-fluorescing intermediate (primary fluorescent chlorophyll catabolite or pFCC) via the formation of a red chlorophyll catabolite (RCC). The final steps of chlorophyll catabolism are species-specific and involve a diversity of modifications of pFCC before the catabolites are finally stored in the vacuole in the form of NCCs [PMID 15012204, 16448336]. NCCs share a common tetrapyrrolic skeleton with an oxygenolytically opened porphyrin macrocycle, with peripheral, species-specific modification at several side chains within different NCCs. The final conversion of modified FCCs to NCCs is a non-enzymatic reaction catalyzed by the acidic vacuolar pH. Enzymatic steps: One of the first step of chlorophyll degradation is dephytylation, or removal of the phytol moiety of the compound. A substantial portion of this phytol remains esterified with fatty acids and with acetic acid, whilst the rest is photooxidatively converted into various isoprenoid compounds. This step is catalyzed by chlorophyllases which have been described in several plants species (for review see [PMID 16448336]) and acts primarily on chlorophyll a. The second enzyme of the pathway, Mg dechelatase, remains elusive. This enzyme catalyzes the release of Mg2+ from chlorophyllide a in exchange from two protons to form pheophorbide a. Since the purification of the protein has been unsuccessful and has led to the detection of a low-molecular-weight compound rather than a protein, the removal of Mg2+ from chlorophyllide a has been postulated to be performed by a 'Mg-dechelating substance', or MCS. It is uncertain whether MCS represents an active cofactor of Mg-dechelatase. The structure of either Mg-dechelatase or MCS remains to be determined [PMID 16448336]. The next two steps are decisive in the loss of green colour. The ring-opening of, and production of the first identifiable colourless product pFCC from pheophorbide a requires two proteins from gerontoplasts membranes and stroma. Opening of the ring through oxygenolysis of pheophorbide a is catalyzed by the membrane-localized, nonheme iron-containing monooxygenase, pheophorbide a oxygenase (PaO) which yields red bilin RCC. This compound is channeled to RCCR which further reduces it to form pFCC. Both enzymes use reduced ferredoxin as immediate electron donor[PMID 15012204].
